tRNA modification in Leptothermofonsia sichuanensis E412

Genome GCF_019891175.1 (Cyanobacteriota); 39 of 67 orthologous groups present.

- DusA, tRNA-dihydrouridine synthase (COG0042; EC 1.3.1.91): J5X98_RS12280 (WP_223050231.1, 337 aa)
  (1) 5,6-dihydrouridine(20) in tRNA + NADP(+) = uridine(20) in tRNA + NADPH + H(+). (2) 5,6-dihydrouridine(20) in tRNA + NAD(+) = uridine(20) in tRNA + NADH + H(+)
- MiaA, tRNA A37 N6-isopentenylltransferase MiaA (COG0324; EC 2.5.1.75): J5X98_RS10940 (WP_223050008.1, 319 aa)
  adenosine(37) in tRNA + dimethylallyl diphosphate = N(6)-dimethylallyladenosine(37) in tRNA + diphosphate
- MiaB, tRNA A37 methylthiotransferase MiaB (COG0621; EC 2.8.4.3): J5X98_RS15370 (WP_223046137.1, 448 aa), J5X98_RS23200 (WP_223047414.1, 451 aa)
  N(6)-dimethylallyladenosine(37) in tRNA + (sulfur carrier)-SH + AH2 + 2 S-adenosyl-L-methionine = 2-methylsulfanyl-N(6)-dimethylallyladenosine(37) in tRNA + (sulfur carrier)-H + 5'-deoxyadenosine + L-methionine + A + S-adenosyl-L-homocysteine + 2 H(+)
- MiaE, tRNA isopentenyl-2-thiomethyl-A37 hydroxylase MiaE (COG4445): J5X98_RS02435 (WP_225938299.1, 199 aa)
- TsaB, tRNA A37 threonylcarbamoyladenosine modification protein TsaB (COG1214): J5X98_RS08355 (WP_223049584.1, 217 aa)
- TsaC, tRNA A37 threonylcarbamoyladenosine synthetase subunit TsaC/SUA5/YrdC (COG0009; EC 2.7.7.87): J5X98_RS05020 (WP_223049025.1, 215 aa), J5X98_RS10115 (WP_223049880.1, 223 aa)
  L-threonine + hydrogencarbonate + ATP = L-threonylcarbamoyladenylate + diphosphate + H2O
- TsaD, tRNA A37 threonylcarbamoyltransferase TsaD (COG0533; EC 2.3.1.234): J5X98_RS08330 (WP_223049579.1, 354 aa)
  L-threonylcarbamoyladenylate + adenosine(37) in tRNA = N(6)-L-threonylcarbamoyladenosine(37) in tRNA + AMP + H(+)
- TsaE, tRNA A37 threonylcarbamoyladenosine biosynthesis protein TsaE (COG0802): J5X98_RS26725 (WP_223048014.1, 162 aa)
- Trm11, tRNA G10 N-methylase Trm11 (COG1041; EC 2.1.1.214): J5X98_RS08030 (WP_225938379.1, 478 aa), J5X98_RS15815 (WP_223046215.1, 166 aa)
  guanosine(10) in tRNA + S-adenosyl-L-methionine = N(2)-methylguanosine(10) in tRNA + S-adenosyl-L-homocysteine + H(+)
- TrmB, tRNA G46 N7-methylase TrmB (COG0220; EC 2.1.1.33): J5X98_RS19820 (WP_223046852.1, 210 aa)
  guanosine(46) in tRNA + S-adenosyl-L-methionine = N(7)-methylguanosine(46) in tRNA + S-adenosyl-L-homocysteine
- TrmD, tRNA G37 N-methylase TrmD (COG0336; EC 2.1.1.228): J5X98_RS05040 (WP_223049029.1, 243 aa)
  guanosine(37) in tRNA + S-adenosyl-L-methionine = N(1)-methylguanosine(37) in tRNA + S-adenosyl-L-homocysteine + H(+)
- MnmA, tRNA U34 2-thiouridine synthase MnmA/TrmU, contains the PP-loop ATPase domain (COG0482; EC 2.8.1.13): J5X98_RS07395 (WP_223049419.1, 357 aa)
  S-sulfanyl-L-cysteinyl-[protein] + uridine(34) in tRNA + AH2 + ATP = 2-thiouridine(34) in tRNA + L-cysteinyl-[protein] + A + AMP + diphosphate + H(+)
- MnmC, tRNA U34 5-methylaminomethyl-2-thiouridine-forming methyltransferase MnmC (COG4121; EC 2.1.1.61): J5X98_RS18435 (WP_223046640.1, 299 aa)
  5-aminomethyl-2-thiouridine(34) in tRNA + S-adenosyl-L-methionine = 5-methylaminomethyl-2-thiouridine(34) in tRNA + S-adenosyl-L-homocysteine + H(+)
- MnmE, tRNA U34 5-carboxymethylaminomethyl modifying GTPase MnmE/TrmE (COG0486): J5X98_RS03420 (WP_223048760.1, 463 aa)
- MnmG, tRNA U34 5-carboxymethylaminomethyl modifying enzyme MnmG/GidA (COG0445): J5X98_RS04630 (WP_223048966.1, 635 aa)
- PcnB, tRNA nucleotidyltransferase/poly(A) polymerase (COG0617; EC 2.7.7.72): J5X98_RS13545 (WP_223050447.1, 512 aa), J5X98_RS16320 (WP_223046288.1, 978 aa)
  a tRNA precursor + 2 CTP + ATP = a tRNA with a 3' CCA end + 3 diphosphate
- QueA, S-adenosylmethionine:tRNA-ribosyltransferase-isomerase (queuine synthetase) (COG0809; EC 2.4.99.17): J5X98_RS13680 (WP_223050466.1, 359 aa)
  7-aminomethyl-7-carbaguanosine(34) in tRNA + S-adenosyl-L-methionine = epoxyqueuosine(34) in tRNA + adenine + L-methionine + 2 H(+)
- QueC, 7-cyano-7-deazaguanine synthase (queuosine biosynthesis) (COG0603; EC 6.3.4.20): J5X98_RS13230 (WP_223050394.1, 249 aa)
  7-carboxy-7-carbaguanine + NH4(+) + 2 ATP = 7-cyano-7-carbaguanine + 2 AMP + 2 diphosphate + 2 H(+)
- QueD, 6-pyruvoyl-tetrahydropterin synthase (COG0720; EC 4.1.2.50): J5X98_RS09525 (WP_223049776.1, 290 aa)
  7,8-dihydroneopterin 3'-triphosphate + H2O = 6-carboxy-5,6,7,8-tetrahydropterin + triphosphate + acetaldehyde + 2 H(+)
- QueE, 7-carboxy-7-deazaguanine synthase NrdG/QueE (COG0602; EC:4.3.99.3): J5X98_RS27175 (WP_223048088.1, 213 aa)
  6-carboxy-5,6,7,8-tetrahydropterin + H(+) = 7-carboxy-7-carbaguanine + NH4(+)
- QueFC, NADPH-dependent 7-cyano-7-deazaguanine reductase QueF, C-terminal domain (COG0780; EC 1.7.1.13): J5X98_RS23665 (WP_225938230.1, 151 aa)
  7-aminomethyl-7-carbaguanine + 2 NADP(+) = 7-cyano-7-carbaguanine + 2 NADPH + 3 H(+)
- QueG, Epoxyqueuosine reductase QueG (queuosine biosynthesis) (COG1600; EC 1.17.99.6): J5X98_RS10860 (WP_223049993.1, 307 aa)
  epoxyqueuosine(34) in tRNA + AH2 = queuosine(34) in tRNA + A + H2O
- SelU, tRNA 2-selenouridine synthase SelU, contains rhodanese domain (COG2603; EC 2.5.1.-): J5X98_RS06175 (WP_239033300.1, 348 aa)
- SpoU, tRNA G18 (ribose-2'-O)-methylase SpoU (COG0566; EC 2.1.1.34): J5X98_RS05210 (WP_223049061.1, 271 aa), J5X98_RS17330 (WP_223046462.1, 339 aa)
  guanosine(18) in tRNA + S-adenosyl-L-methionine = 2'-O-methylguanosine(18) in tRNA + S-adenosyl-L-homocysteine + H(+)
- TadA, tRNA(Arg) A34 adenosine deaminase TadA (COG0590; EC 3.5.4.33): J5X98_RS13565 (WP_283812992.1, 169 aa), J5X98_RS18525 (WP_223046656.1, 168 aa)
  adenosine(34) in tRNA + H2O + H(+) = inosine(34) in tRNA + NH4(+)
- RluF, tRNA(Tyr)-35 pseudouridylate synthase RluF (COG1187): J5X98_RS08565 (WP_223049623.1, 264 aa), J5X98_RS16730 (WP_223046355.1, 216 aa)
- Tgt, Queuine/archaeosine tRNA-ribosyltransferase (COG0343; EC 2.4.2.29): J5X98_RS22875 (WP_223047362.1, 366 aa), J5X98_RS24860 (WP_223047693.1, 341 aa)
  7-aminomethyl-7-carbaguanine + guanosine(34) in tRNA = 7-aminomethyl-7-carbaguanosine(34) in tRNA + guanine
- TilS, tRNA(Ile)-lysidine synthase TilS/MesJ or tRNA-C32 2-thiocytidine synthase TtcA (COG0037; EC 6.3.4.19;EC 2.8.1.-): J5X98_RS10025 (WP_223049863.1, 347 aa), J5X98_RS26770 (WP_223048022.1, 273 aa)
  cytidine(34) in tRNA(Ile2) + L-lysine + ATP = lysidine(34) in tRNA(Ile2) + AMP + diphosphate + H(+)
- Trm4, tRNA-C34 or C48 C5-methylase Trm4/Trm9 (COG0144; EC:2.1.1.229;EC 2.1.1.-): J5X98_RS03540 (WP_223048780.1, 319 aa), J5X98_RS07375 (WP_223049415.1, 490 aa)
  5-(carboxymethyl)uridine(34) in tRNA + S-adenosyl-L-methionine = 5-(2-methoxy-2-oxoethyl)uridine(34) in tRNA + S-adenosyl-L-homocysteine
- TrmA, tRNA/tmRNA/rRNA uracil-C5-methylase, TrmA/RlmC/RlmD family (COG2265; EC 2.1.1.35;EC 2.1.1.189;EC 2.1.1.190): J5X98_RS02735 (WP_223048651.1, 469 aa)
  uridine(54) in tRNA + S-adenosyl-L-methionine = 5-methyluridine(54) in tRNA + S-adenosyl-L-homocysteine + H(+); uridine(747) in 23S rRNA + S-adenosyl-L-methionine = 5-methyluridine(747) in 23S rRNA + S-adenosyl-L-homocysteine + H(+); uridine(1939) in 23S rRNA + S-adenosyl-L-methionine = 5-methyluridine(1939) in 23S rRNA + S-adenosyl-L-homocysteine + H(+)
- TrmFO, Folate-dependent tRNA-U54 methylase TrmFO/GidA (COG1206; EC 2.1.1.74): J5X98_RS22995 (WP_223047380.1, 451 aa)
  (1) uridine(54) in tRNA + (6R)-5,10-methylene-5,6,7,8-tetrahydrofolate + NADH + H(+) = 5-methyluridine(54) in tRNA + (6S)-5,6,7,8-tetrahydrofolate + NAD(+). (2) uridine(54) in tRNA + (6R)-5,10-methylene-5,6,7,8-tetrahydrofolate + NADPH + H(+) = 5-methyluridine(54) in tRNA + (6S)-5,6,7,8-tetrahydrofolate + NADP(+)
- TrmJ, tRNA-C32,U32 (ribose-2'-O)-methylase TrmJ or a related methyltransferase (COG0565; EC 2.1.1.200): J5X98_RS18510 (WP_223046654.1, 292 aa)
  (1) cytidine(32) in tRNA + S-adenosyl-L-methionine = 2'-O-methylcytidine(32) in tRNA + S-adenosyl-L-homocysteine + H(+). (2) uridine(32) in tRNA + S-adenosyl-L-methionine = 2'-O-methyluridine(32) in tRNA + S-adenosyl-L-homocysteine + H(+)
- CmoB, tRNA-U34 carboxymethyltransferase CmoB (COG0500; EC 2.5.1.-): J5X98_RS12880 (WP_223050327.1, 295 aa)
- CmoM, tRNA-U34 5-carboxymethoxyuridine methylase CmoM (COG2227; EC:2.1.1.-): J5X98_RS03665 (WP_223048805.1, 399 aa), J5X98_RS06700 (WP_223049302.1, 220 aa), J5X98_RS07470 (WP_223049431.1, 230 aa), J5X98_RS11700 (WP_223050131.1, 197 aa), J5X98_RS23765 (WP_223047511.1, 232 aa), J5X98_RS24785 (WP_223047678.1, 242 aa)
- TapT, tRNA-U47 aminocarboxypropyltransferase TapT (COG1187; EC:2.5.1.25): J5X98_RS08565 (WP_223049623.1, 264 aa), J5X98_RS16730 (WP_223046355.1, 216 aa)
  a uridine in tRNA + S-adenosyl-L-methionine = a 3-[(3S)-3-amino-3-carboxypropyl]uridine in tRNA + S-methyl-5'-thioadenosine + H(+)
- TrmL, tRNA(Leu) C34 or U34 (ribose-2'-O)-methylase TrmL, contains SPOUT domain (COG0219; EC 2.1.1.207): J5X98_RS23345 (WP_223047443.1, 151 aa)
  (1) cytidine(34) in tRNA + S-adenosyl-L-methionine = 2'-O-methylcytidine(34) in tRNA + S-adenosyl-L-homocysteine + H(+). (2) 5-carboxymethylaminomethyluridine(34) in tRNA(Leu) + S-adenosyl-L-methionine = 5-carboxymethylaminomethyl-2'-O-methyluridine(34) in tRNA(Leu) + S-adenosyl-L-homocysteine + H(+)
- TrmR, tRNA 5-hydroxyU34 O-methylase TrmR/YrrM (COG4122; EC 2.1.1.-): J5X98_RS08915 (WP_223049678.1, 620 aa), J5X98_RS13110 (WP_223050371.1, 221 aa), J5X98_RS15290 (WP_223046122.1, 299 aa), J5X98_RS16780 (WP_223046363.1, 237 aa), J5X98_RS23855 (WP_223047526.1, 220 aa), J5X98_RS24740 (WP_223047671.1, 248 aa)
- TruA, tRNA-U38,U39,U40 pseudouridine synthase TruA (COG0101; EC 5.4.99.12): J5X98_RS17575 (WP_223046498.1, 282 aa)
  uridine(38/39/40) in tRNA = pseudouridine(38/39/40) in tRNA
- TruB, tRNA-U55 pseudouridine synthase TruB (COG0130; EC 5.4.99.25): J5X98_RS22545 (WP_223047307.1, 314 aa)
  uridine(55) in tRNA = pseudouridine(55) in tRNA
Not found in this genome: TcdA (COG1179), Bud32 (COG3642), Pcc1 (COG2892), CCA1 (COG1746), Cgi121 (COG1617), Gcd14 (COG2519), Pus10 (COG1258), SEN2 (COG1676), Tan1 (COG1818), Thg1 (COG4021), TiaS (COG1571), TmcA (COG1444), TmcAL (COG1323), Trl1 (COG5324), Trm5 (COG2520), Trm7 (COG0293), Dcm (COG0270), TrmK (COG2384), TrmN6 (COG4123), TrmO (COG1720), TrmY (COG1901), Trm1 (COG1867), Trm10 (COG2419), Trm14 (COG0116), TruD (COG0585), Tyw1 (COG0731), Tyw3 (COG1590),  (COG2117)
